Pathway: Bacterial secretion system - Chloroflexus aurantiacus
KEGG pathway cau03070
Organism: Chloroflexus aurantiacus (Prokaryotes > Bacteria > Chloroflexota > Chloroflexus)
Projected from a reference pathway through KEGG orthologs, so not all of it need apply to this organism.
Class: Environmental Information Processing > Membrane transport

## Genes
- Caur_3027: protein-export membrane protein SecD [K03072]
- Caur_3026: protein-export membrane protein SecF [K03074]
- Caur_2183: preprotein translocase, SecE subunit [K03073]
- Caur_2332: conserved hypothetical protein [K03075]
- Caur_2389: preprotein translocase, SecY subunit [K03076]
- Caur_0529: preprotein translocase, SecA subunit [K03070; EC 7.4.2.8]
- Caur_1724: signal recognition particle-docking protein FtsY [K03110]
- Caur_2052: signal recognition particle protein [K03106; EC 3.6.5.4]
- Caur_1284: twin-arginine translocation protein, TatA/E family subunit [K03116]
- Caur_3418: sec-independent translocation protein mttA/Hcf106 [K03117]
- Caur_3417: Sec-independent protein translocase, TatC subunit [K03118]
